# Pyruvate metabolism - Micromonospora carbonacea
KEGG pathway mcab00620
Organism: Micromonospora carbonacea (Prokaryotes > Bacteria > Actinomycetota > Micromonospora)
Genes are placed on KEGG's reference pathway by orthology. The organism may not use every step.
Class: Metabolism > Carbohydrate metabolism

Pyruvate oxidation, pyruvate => acetyl-CoA (module M00307, complete in this genome):
1. Pyruvate + Thiamin diphosphate => 2-(alpha-Hydroxyethyl)thiamine diphosphate. Pyruvate + Thiamin diphosphate <=> 2-(alpha-Hydroxyethyl)thiamine diphosphate + CO2 (R00014, EC 1.2.4.1). Catalysed by pyruvate dehydrogenase E1 component: HXZ27_07540, aceE (HXZ27_23755).
2. 2-(alpha-Hydroxyethyl)thiamine diphosphate + Enzyme N6-(lipoyl)lysine <=> [Dihydrolipoyllysine-residue acetyltransferase] S-acetyldihydrolipoyllysine + Thiamin diphosphate (R03270, EC 1.2.4.1). Catalysed by pyruvate dehydrogenase E1 component: HXZ27_07540, aceE.
3. [Dihydrolipoyllysine-residue acetyltransferase] S-acetyldihydrolipoyllysine <=> Acetyl-CoA + Enzyme N6-(dihydrolipoyl)lysine. Acetyl-CoA + Enzyme N6-(dihydrolipoyl)lysine <=> CoA + [Dihydrolipoyllysine-residue acetyltransferase] S-acetyldihydrolipoyllysine (R02569, EC 2.3.1.12). Catalysed by pyruvate dehydrogenase E2 component (dihydrolipoyllysine-residue acetyltransferase): HXZ27_16510, sucB (HXZ27_23260).
* Alternative to steps 1-3: Pyruvate => Acetyl-CoA. Pyruvate + CoA + NAD+ <=> Acetyl-CoA + CO2 + NADH + H+ (R00209, EC 1.2.1.104). Catalysed by pyruvate dehydrogenase E1 component: HXZ27_07540, aceE; dihydrolipoyl dehydrogenase: lpdA (HXZ27_23255); pyruvate dehydrogenase E2 component (dihydrolipoyllysine-residue acetyltransferase): HXZ27_16510, sucB. Alternatively: 2 Reduced ferredoxin + Acetyl-CoA + CO2 + 2 H+ <=> 2 Oxidized ferredoxin + Pyruvate + CoA (R01196, EC 1.2.7.11). Catalysed by 2-oxoglutarate/2-oxoacid ferredoxin oxidoreductase subunit alpha: HXZ27_04195; 2-oxoglutarate/2-oxoacid ferredoxin oxidoreductase subunit beta: HXZ27_04190.
4. Enzyme N6-(dihydrolipoyl)lysine <=> Enzyme N6-(lipoyl)lysine. Enzyme N6-(dihydrolipoyl)lysine + NAD+ <=> Enzyme N6-(lipoyl)lysine + NADH + H+ (R07618, EC 1.8.1.4). Catalysed by dihydrolipoyl dehydrogenase: lpdA.

Phosphate acetyltransferase-acetate kinase pathway, acetyl-CoA => acetate (module M00579, complete in this genome):
1. Acetyl-CoA <=> Acetyl phosphate. Acetyl-CoA + Orthophosphate <=> CoA + Acetyl phosphate (R00230, EC 2.3.1.8). Catalysed by phosphate acetyltransferase: pta (HXZ27_26250).
2. Acetyl phosphate <=> Acetate. ATP + Acetate <=> ADP + Acetyl phosphate (R00315, EC 2.7.2.1). Catalysed by acetate kinase: HXZ27_26255.

CAM (Crassulacean acid metabolism), dark (module M00168, complete in this genome):
1. Phosphoenolpyruvate + CO2 => Oxaloacetate. Orthophosphate + Oxaloacetate <=> H2O + Phosphoenolpyruvate + CO2 (R00345, EC 4.1.1.31). Catalysed by phosphoenolpyruvate carboxylase: ppc (HXZ27_05265).
2. Oxaloacetate <=> (S)-Malate. (S)-Malate + NAD+ <=> Oxaloacetate + NADH + H+ (R00342, EC 1.1.1.37). Catalysed by malate dehydrogenase: mdh (HXZ27_26960).

Further reactions:
* Pyruvate <=> Phosphoenolpyruvate. ATP + Pyruvate + Orthophosphate <=> AMP + Phosphoenolpyruvate + Diphosphate (R00206, EC 2.7.9.1). Catalysed by pyruvate, orthophosphate dikinase: ppdK (HXZ27_24385).
* Phosphoenolpyruvate => Pyruvate. ATP + Pyruvate <=> ADP + Phosphoenolpyruvate (R00200, EC 2.7.1.40). Catalysed by pyruvate kinase: pyk (HXZ27_22285).
* Acetyl-CoA + Formate <=> Pyruvate. Acetyl-CoA + Formate <=> CoA + Pyruvate (R00212, EC 2.3.1.54). Catalysed by formate C-acetyltransferase: pflB (HXZ27_20205).
* Acetate <=> Acetyl adenylate. ATP + Acetate <=> Diphosphate + Acetyl adenylate (R00316, EC 6.2.1.1). Catalysed by acetyl-CoA synthetase: acs (HXZ27_02110).
* Acetyl adenylate <=> Acetyl-CoA. Acetyl adenylate + CoA <=> AMP + Acetyl-CoA (R00236, EC 6.2.1.1). Catalysed by acetyl-CoA synthetase: acs.
* Acetyl-CoA => Acetoacetyl-CoA. 2 Acetyl-CoA <=> CoA + Acetoacetyl-CoA (R00238, EC 2.3.1.9). Catalysed by acetyl-CoA C-acetyltransferase: HXZ27_00795, HXZ27_05440, HXZ27_12575, HXZ27_25710.
* Acetyl-CoA => (S)-Malate. (S)-Malate + CoA <=> Acetyl-CoA + H2O + Glyoxylate (R00472, EC 2.3.3.9). Catalysed by malate synthase: HXZ27_16585.
* (S)-Malate <=> Pyruvate. (S)-Malate + NAD+ <=> Pyruvate + CO2 + NADH + H+ (R00214, EC 1.1.1.38). Catalysed by malate dehydrogenase (oxaloacetate-decarboxylating): HXZ27_09085, HXZ27_26280.
* Pyruvate => Acetate. Pyruvate + Ubiquinone + H2O <=> Acetate + Ubiquinol + CO2 (R03145, EC 1.2.5.1). Catalysed by pyruvate dehydrogenase (quinone): HXZ27_17390, HXZ27_21515.
* Acetyl-CoA => Malonyl-CoA. ATP + Acetyl-CoA + HCO3- <=> ADP + Orthophosphate + Malonyl-CoA (R00742, EC 6.4.1.2). Catalysed by acetyl-CoA carboxylase, biotin carboxylase subunit: HXZ27_00195; acetyl-CoA carboxylase biotin carboxyl carrier protein: HXZ27_26375; acetyl-CoA/propionyl-CoA/long-chain acyl-CoA carboxylase, biotin carboxylase, biotin carboxyl carrier protein: HXZ27_05020.
* Acetyl-CoA => alpha-Isopropylmalate. alpha-Isopropylmalate + CoA <=> Acetyl-CoA + 3-Methyl-2-oxobutanoic acid + H2O (R01213, EC 2.3.3.13). Catalysed by 2-isopropylmalate synthase: HXZ27_07785, leuA (HXZ27_29710).
* Phosphoenolpyruvate => Pyruvate. Nucleoside triphosphate + Pyruvate <=> NDP + Phosphoenolpyruvate (R02320, EC 2.7.1.40). Catalysed by pyruvate kinase: pyk.
* Oxaloacetate <=> Phosphoenolpyruvate. GTP + Oxaloacetate <=> GDP + Phosphoenolpyruvate + CO2 (R00431, EC 4.1.1.32). Catalysed by phosphoenolpyruvate carboxykinase (GTP): HXZ27_05130.
* Oxaloacetate <=> Phosphoenolpyruvate. ITP + Oxaloacetate <=> IDP + Phosphoenolpyruvate + CO2 (R00726, EC 4.1.1.32). Catalysed by phosphoenolpyruvate carboxykinase (GTP): HXZ27_05130.
* (S)-Malate <=> Fumarate. (S)-Malate <=> Fumarate + H2O (R01082, EC 4.2.1.2). Catalysed by fumarate hydratase, class I: HXZ27_29030; fumarate hydratase, class II: HXZ27_28990.
* Ethanol <=> Acetaldehyde. Ethanol + NADP+ <=> Acetaldehyde + NADPH + H+ (R00746, EC 1.1.1.2). Catalysed by alcohol dehydrogenase (NADP+): HXZ27_21005.
* Acetaldehyde <=> Acetyl-CoA. Acetaldehyde + CoA + NAD+ <=> Acetyl-CoA + NADH + H+ (R00228, EC 1.2.1.10). Catalysed by acetaldehyde dehydrogenase / alcohol dehydrogenase: adhE (HXZ27_28880); acetaldehyde dehydrogenase: HXZ27_12175.
* Acetaldehyde <=> Acetate. Acetaldehyde + NAD+ + H2O <=> Acetate + NADH + H+ (R00710, EC 1.2.1.3). Catalysed by aldehyde dehydrogenase (NAD+): HXZ27_04895, HXZ27_12890.
* Ethanol <=> Acetaldehyde. Ethanol + NAD+ <=> Acetaldehyde + NADH + H+ (R00754, EC 1.1.1.1). Catalysed by acetaldehyde dehydrogenase / alcohol dehydrogenase: adhE; alcohol dehydrogenase, propanol-preferring: HXZ27_10575, HXZ27_20200.
* (R)-S-Lactoylglutathione => (R)-Lactate. (R)-S-Lactoylglutathione + H2O <=> Glutathione + (R)-Lactate (R01736, EC 3.1.2.6). Catalysed by hydroxyacylglutathione hydrolase: HXZ27_10190, HXZ27_10195, HXZ27_20730.

Modules complete in this genome:
* Phosphate acetyltransferase-acetate kinase pathway, acetyl-CoA => acetate (M00579)
* CAM (Crassulacean acid metabolism), dark (M00168)
* Pyruvate oxidation, pyruvate => acetyl-CoA (M00307)
